Vitamin B6 metabolism - Vibrio mimicus
KEGG pathway vmi00750
Organism: Vibrio mimicus (Prokaryotes > Bacteria > other Gammaproteobacteria > Vibrio)
Derived from the reference map by orthology, which does not show that the pathway is active here.
Class: Metabolism > Metabolism of cofactors and vitamins

Pyridoxal phosphate biosynthesis, erythrose-4P => pyridoxal-P (module M00124, complete in this genome):
1. D-Erythrose 4-phosphate <=> 4-Phospho-D-erythronate. D-Erythrose 4-phosphate + NAD+ + H2O <=> 4-Phospho-D-erythronate + NADH + H+ (R01825, EC 1.2.1.72). Catalysed by D-erythrose 4-phosphate dehydrogenase: AL543_11625.
2. 4-Phospho-D-erythronate <=> 2-Oxo-3-hydroxy-4-phosphobutanoate. 4-Phospho-D-erythronate + NAD+ <=> 2-Oxo-3-hydroxy-4-phosphobutanoate + NADH + H+ (R04210, EC 1.1.1.290). Catalysed by erythronate-4-phosphate dehydrogenase: AL543_19840.
3. 2-Oxo-3-hydroxy-4-phosphobutanoate <=> O-Phospho-4-hydroxy-L-threonine. O-Phospho-4-hydroxy-L-threonine + 2-Oxoglutarate <=> 2-Oxo-3-hydroxy-4-phosphobutanoate + L-Glutamate (R05085, EC 2.6.1.52). Catalysed by phosphoserine aminotransferase: AL543_15110.
4. O-Phospho-4-hydroxy-L-threonine => 2-Amino-3-oxo-4-phosphonooxybutyrate. O-Phospho-4-hydroxy-L-threonine + NAD+ <=> 2-Amino-3-oxo-4-phosphonooxybutyrate + NADH + H+ (R05681, EC 1.1.1.262). Catalysed by 4-hydroxythreonine-4-phosphate dehydrogenase: pdxA (AL543_11415).
5. 2-Amino-3-oxo-4-phosphonooxybutyrate => 3-Amino-2-oxopropyl phosphate. 2-Amino-3-oxo-4-phosphonooxybutyrate <=> 3-Amino-2-oxopropyl phosphate + CO2 (R07406, EC 1.1.1.262). Catalysed by 4-hydroxythreonine-4-phosphate dehydrogenase: pdxA.
6. 3-Amino-2-oxopropyl phosphate => Pyridoxine phosphate. 3-Amino-2-oxopropyl phosphate + 1-Deoxy-D-xylulose 5-phosphate <=> Pyridoxine phosphate + Orthophosphate + 2 H2O (R05838, EC 2.6.99.2). Catalysed by pyridoxine 5-phosphate synthase: AL543_07105.
7. Pyridoxine phosphate => Pyridoxal phosphate. Pyridoxine phosphate + Oxygen <=> Hydrogen peroxide + Pyridoxal phosphate (R00278, EC 1.4.3.5). Catalysed by pyridoxamine 5'-phosphate oxidase: pdxH (AL543_01130).

Further reactions:
  O-Phospho-4-hydroxy-L-threonine => 4-Hydroxy-L-threonine. O-Phospho-4-hydroxy-L-threonine + H2O <=> 4-Hydroxy-L-threonine + Orthophosphate (R05086, EC 4.2.3.1). Catalysed by threonine synthase: AL543_06625.
  Pyridoxal => Pyridoxal phosphate. ATP + Pyridoxal <=> ADP + Pyridoxal phosphate (R00174, EC 2.7.1.35). Catalysed by pyridoxine kinase: AL543_07045.
  Pyridoxal phosphate => Pyridoxal. Pyridoxal phosphate + H2O <=> Pyridoxal + Orthophosphate (R00173, EC 3.1.3.74). Catalysed by pyridoxal phosphatase: AL543_02915; sugar-phosphatase / pyridoxal phosphatase: AL543_08865.
  Pyridoxine <=> Pyridoxal. Pyridoxine + Oxygen <=> Pyridoxal + Hydrogen peroxide (R01711, EC 1.4.3.5). Catalysed by pyridoxamine 5'-phosphate oxidase: pdxH.
  Pyridoxine => Pyridoxine phosphate. ATP + Pyridoxine <=> ADP + Pyridoxine phosphate (R01909, EC 2.7.1.35). Catalysed by pyridoxine kinase: AL543_07045.
  Pyridoxine phosphate => Pyridoxine. Pyridoxine + Orthophosphate <=> Pyridoxine phosphate + H2O (R01911, EC 3.1.3.74). Catalysed by sugar-phosphatase / pyridoxal phosphatase: AL543_08865.
  Pyridoxamine phosphate => Pyridoxal phosphate. Pyridoxamine phosphate + H2O + Oxygen <=> Pyridoxal phosphate + Ammonia + Hydrogen peroxide (R00277, EC 1.4.3.5). Catalysed by pyridoxamine 5'-phosphate oxidase: pdxH.
  Pyridoxamine <=> Pyridoxal. Pyridoxamine + H2O + Oxygen <=> Pyridoxal + Ammonia + Hydrogen peroxide (R01710, EC 1.4.3.5). Catalysed by pyridoxamine 5'-phosphate oxidase: pdxH.
  Pyridoxamine => Pyridoxamine phosphate. ATP + Pyridoxamine <=> ADP + Pyridoxamine phosphate (R02493, EC 2.7.1.35). Catalysed by pyridoxine kinase: AL543_07045.

Modules complete in this genome:
  Pyridoxal phosphate biosynthesis, erythrose-4P => pyridoxal-P (M00124)
